Cell wall organisation > pectin > homogalacturonan > biosynthesis > GAUT1:GAUT7 galacturonosyltransferase heterodimer
Oryza sativa ssp. japonica, MapMan bin assignment (PLAZA 5.0)

Identifier: 21.3.1.1.1
Parent bin: Cell wall organisation > pectin > homogalacturonan > biosynthesis
Child terms with annotated genes: Cell wall organisation > pectin > homogalacturonan > biosynthesis > GAUT1:GAUT7 galacturonosyltransferase heterodimer > component GAUT1 (2); Cell wall organisation > pectin > homogalacturonan > biosynthesis > GAUT1:GAUT7 galacturonosyltransferase heterodimer > component GAUT7 (3)

Cell wall organisation > pectin > homogalacturonan > biosynthesis > GAUT1:GAUT7 galacturonosyltransferase heterodimer > component GAUT1 (2):
- LOC4347671 (polygalacturonate 4-alpha-galacturonosyltransferase)
- Os09g0531800

Cell wall organisation > pectin > homogalacturonan > biosynthesis > GAUT1:GAUT7 galacturonosyltransferase heterodimer > component GAUT7 (3):
- LOC4332727 (probable galacturonosyltransferase 7)
- LOC4344307 (probable galacturonosyltransferase 7)
- LOC4349640 (probable galacturonosyltransferase 7)
